MapMan bin: Protein homeostasis > proteolysis > serine-type peptidase activities > S16-class protease (LON)
Species: Spirodela polyrhiza
Database: MapMan bin assignment (MapMan store resource 545)
Identifier: 19.4.2.4
Parent bin: Protein homeostasis > proteolysis > serine-type peptidase activities

Genes assigned to this bin (8):
spipo3g0024600, spipo2g0050600, spipo5g0056700, spipo9g0052100, spipo17g0005900, spipo2g0090700, spipo29g0002300, spipo21g0035100
